Organism: Parasynechococcus marenigrum WH 8102, genome GCF_000195975.1 (Cyanobacteriota); 11 of 15 orthologous groups of one pathway present.

- NuoB, NADH:ubiquinone oxidoreductase 20 kD subunit (chain B) or related Fe-S oxidoreductase (COG0377; EC 7.1.1.2): TX72_RS01035 (WP_011127084.1, 246 aa)
- NuoD, NADH:ubiquinone oxidoreductase 49 kD subunit (chain D) (COG0649; EC 7.1.1.2): TX72_RS11590 (WP_011129152.1, 394 aa)
- NuoK, NADH:ubiquinone oxidoreductase subunit 11 or 4L (chain K) (COG0713; EC 7.1.1.2): TX72_RS11455 (WP_011129124.1, 109 aa)
- NuoA, NADH:ubiquinone oxidoreductase subunit 3 (chain A) (COG0838; EC 7.1.1.2): TX72_RS01030 (WP_011127083.1, 120 aa)
- NuoJ, NADH:ubiquinone oxidoreductase subunit 6 (chain J) (COG0839; EC 7.1.1.2): TX72_RS11460 (WP_011129125.1, 200 aa)
- NuoC, NADH:ubiquinone oxidoreductase 27 kD subunit (chain C) (COG0852; EC 7.1.1.2): TX72_RS01040 (WP_011127085.1, 188 aa)
- NuoH, NADH:ubiquinone oxidoreductase subunit 1 (chain H) (COG1005; EC 7.1.1.2): TX72_RS11470 (WP_173358531.1, 372 aa)
- NuoN, NADH:ubiquinone oxidoreductase subunit 2 (chain N) (COG1007; EC 7.1.1.2): TX72_RS09430 (WP_011128731.1, 523 aa)
- NuoM, NADH:ubiquinone oxidoreductase subunit 4 (chain M) (COG1008; EC 7.1.1.2): TX72_RS07445 (WP_011128346.1, 523 aa), TX72_RS08620 (WP_011128572.1, 496 aa), TX72_RS11415 (WP_011129116.1, 546 aa)
- NuoL, Membrane H+-translocase/NADH:ubiquinone oxidoreductase subunit 5 (chain L)/Multisubunit Na+/H+ antiporter, MnhA subunit (COG1009; EC 7.1.1.2): TX72_RS08625 (WP_011128573.1, 614 aa), TX72_RS11410 (WP_011129115.1, 669 aa)
- NuoI, Formate hydrogenlyase subunit 6/NADH:ubiquinone oxidoreductase 23 kD subunit (chain I) (COG1143; EC 7.1.1.2): TX72_RS06415 (WP_011128141.1, 74 aa), TX72_RS11465 (WP_011129126.1, 215 aa)
Not found in this genome: NuoG (COG1034), NuoF (COG1894), NuoE (COG1905), NDUFA12 (COG3761)

Pathway or system: NADH dehydrogenase.
